Pathway: Valine, leucine and isoleucine degradation - Campylobacter geochelonis
KEGG pathway cgeo00280
Organism: Campylobacter geochelonis (Prokaryotes > Bacteria > Campylobacterota > Campylobacter)
Derived from the reference map by orthology, which does not show that the pathway is active here.
Class: Metabolism > Amino acid metabolism

Reactions
- L-Leucine <=> 4-Methyl-2-oxopentanoate. L-Leucine + 2-Oxoglutarate <=> 4-Methyl-2-oxopentanoate + L-Glutamate (R01090, EC 2.6.1.42). Catalysed by branched-chain amino acid aminotransferase: ilvE (CGEO_0247).
- L-Valine <=> 3-Methyl-2-oxobutanoic acid. L-Valine + 2-Oxoglutarate <=> 3-Methyl-2-oxobutanoic acid + L-Glutamate (R01214, EC 2.6.1.42). Catalysed by branched-chain amino acid aminotransferase: ilvE.
- L-Isoleucine <=> (S)-3-Methyl-2-oxopentanoic acid. L-Isoleucine + 2-Oxoglutarate <=> (S)-3-Methyl-2-oxopentanoic acid + L-Glutamate (R02199, EC 2.6.1.42). Catalysed by branched-chain amino acid aminotransferase: ilvE.
